Organism: Turicimonas muris. Proteins placed by automatic annotation (unreviewed entries).

Sub-pathway: chorismate from D-erythrose 4-phosphate and phosphoenolpyruvate
Step 1 of 7: 3-deoxy-7-phosphoheptulonate synthase (EC 2.5.1.54). Genes: ADH67_09930 (A0A227KE87), ADH67_09725 (A0A227KEE0)
  D-erythrose 4-phosphate + phosphoenolpyruvate + H2O = 7-phospho-2-dehydro-3-deoxy-D-arabino-heptonate + phosphate [RHEA:14717]
Step 2 of 7: 3-dehydroquinate synthase (EC 4.2.3.4). Genes: aroB (ADH67_13130, A0A227KCC6)
  7-phospho-2-dehydro-3-deoxy-D-arabino-heptonate = 3-dehydroquinate + phosphate [RHEA:21968]
Step 3 of 7: 3-dehydroquinate dehydratase (EC 4.2.1.10). Genes: aroQ (ADH67_04600, A0A227KRM2)
  3-dehydroquinate = 3-dehydroshikimate + H2O [RHEA:21096]
Step 4 of 7: shikimate dehydrogenase (NADP(+)) (EC 1.1.1.25). Genes: aroE (ADH67_04625, A0A227KRW7)
  shikimate + NADP(+) = 3-dehydroshikimate + NADPH + H(+) [RHEA:17737]
Step 5 of 7: shikimate kinase (EC 2.7.1.71). Genes: aroK (ADH67_13135, A0A227KA36)
  shikimate + ATP = 3-phosphoshikimate + ADP + H(+) [RHEA:13121]
Step 6 of 7: 3-phosphoshikimate 1-carboxyvinyltransferase (EC 2.5.1.19). Genes: aroA (ADH67_01730, A0A227KRC6)
  3-phosphoshikimate + phosphoenolpyruvate = 5-O-(1-carboxyvinyl)-3-phosphoshikimate + phosphate [RHEA:21256]
Step 7 of 7: chorismate synthase (EC 4.2.3.5). Genes: aroC (ADH67_10395, A0A227KE90)
  5-O-(1-carboxyvinyl)-3-phosphoshikimate = chorismate + phosphate [RHEA:21020]

Pathway: chorismate biosynthesis (metabolic intermediate biosynthesis) in Turicimonas muris.
